MapMan bin: Solute transport > primary active transport > P-type ATPase superfamily
Species: Miscanthus sinensis
Database: MapMan bin assignment (PLAZA 5.0)
Identifier: 24.1.2
Parent bin: Solute transport > primary active transport
Child terms with annotated genes: Solute transport > primary active transport > P-type ATPase superfamily > P1 family (24); Solute transport > primary active transport > P-type ATPase superfamily > P2 family (28); Solute transport > primary active transport > P-type ATPase superfamily > P3 family (20); Solute transport > primary active transport > P-type ATPase superfamily > P4 family (37); Solute transport > primary active transport > P-type ATPase superfamily > P5 family (4)

Solute transport > primary active transport > P-type ATPase superfamily > P1 family (24):
Misin13G197900, Misin12G175700, Misin02G456300, Misin19G250700, Misin08G055600, Misin19G238700, Misin18G252500, Misin11G170700, Misin04G085300, Misin12G175600, Misin01G462600, Misin08G098600, MisinT556700, Misin11G170800, Misin07G055600, Misin07G077500, Misin03G073400, Misin18G219600, Misin07G201900, Misin19G222000, Misin04G085200, Misin18G241000, MisinT550300, Misin03G073300

Solute transport > primary active transport > P-type ATPase superfamily > P2 family (28):
- Misin17G186400
- Misin02G385500
- Misin10G014400
- Misin06G407900
- Misin07G224500
- Misin13G189000
- Misin16G186400
- Misin02G084200
- Misin09G016600
- Misin01G446600
- Misin17G072400
- Misin08G056800
- Misin07G242100
- Misin02G216300
- MisinT232500
- MisinT522000
- Misin02G422800
- Misin12G223700
- Misin04G234900
- Misin16G016800
- Misin02G144400
- Misin14G010400
- MisinT435400
- Misin07G059000
- Misin11G171000
- Misin15G027300
- MisinT463000
- Misin01G394300

Solute transport > primary active transport > P-type ATPase superfamily > P3 family (20):
- Misin01G121900
- Misin01G458900
- Misin01G497800
- Misin01G514600
- Misin02G453100
- Misin03G055000
- Misin04G070700
- Misin05G380100
- Misin06G391500
- Misin07G146900
- Misin11G241700
- Misin12G256600
- Misin13G067200
- Misin14G148800
- Misin15G206700
- Misin18G073600
- Misin18G204300
- Misin19G201500
- MisinT113700
- MisinT236400

Solute transport > primary active transport > P-type ATPase superfamily > P4 family (37):
- Misin01G058700
- Misin01G228100
- Misin01G363100
- Misin01G368800
- Misin01G368900
- Misin01G506900
- Misin02G045600
- Misin02G071400
- Misin02G220800
- Misin02G344700
- Misin02G358500
- Misin02G485400
- Misin03G250600
- Misin03G306100
- Misin03G306200
- Misin03G306600
- Misin04G278900
- Misin04G279000
- Misin04G338600
- Misin05G129000
- Misin06G111900
- Misin07G056600
- Misin07G322100
- Misin08G059400
- Misin11G045000
- Misin12G046800
- Misin12G047400
- Misin13G087500
- Misin17G000300
- Misin17G211300
- Misin18G139800
- Misin18G167600
- Misin18G219200
- Misin19G140100
- Misin19G161500
- Misin19G221300
- MisinT008100

Solute transport > primary active transport > P-type ATPase superfamily > P5 family (4):
- Misin16G134200
- Misin16G134300
- Misin17G134900
- Misin17G135000
